Nitrate reduction (assimilation) in Boletus reticuloceps

Class: Nitrogen metabolism. Proteins placed by automatic annotation (unreviewed entries).

Member: nitrite reductase [NAD(P)H] (EC 1.7.1.4); nitrite reductase (NADH) (EC 1.7.1.15). Genes: JVT61DRAFT_15081 (A0A8I2YSG7)
  NH4(+) + 3 NAD(+) + 2 H2O = nitrite + 3 NADH + 5 H(+) [RHEA:24628]
  NH4(+) + 3 NADP(+) + 2 H2O = nitrite + 3 NADPH + 5 H(+) [RHEA:24632]
